Pathway: Nitrogen metabolism - Cobetia marina
KEGG pathway cmai00910
Organism: Cobetia marina (Prokaryotes > Bacteria > other Gammaproteobacteria > Cobetia)
Projected from a reference pathway through KEGG orthologs, so not all of it need apply to this organism.
Class: Metabolism > Energy metabolism

## Assimilatory nitrate reduction, nitrate => ammonia (module M00531, partly present)
(1) Nitrate <=> Nitrite. Nitrite + Acceptor + H2O <=> Nitrate + Reduced acceptor (R00798, EC 1.7.99.-). Catalysed by assimilatory nitrate reductase catalytic subunit: BFX80_02285.
(2) Nitrite => Ammonia. Ammonia + 3 NAD+ + 2 H2O <=> Nitrite + 3 NADH + 3 H+ (R00787, EC 1.7.1.15, 1.7.1.4). Catalysed by nitrite reductase (NADH) small subunit: BFX80_02270; nitrite reductase [NAD(P)H] large subunit: BFX80_02280. Alternatively: Ammonia + 3 NADP+ + 2 H2O <=> Nitrite + 3 NADPH + 3 H+ (R00789, EC 1.7.1.4). Catalysed by nitrite reductase [NAD(P)H] large subunit: BFX80_02280.

## Further reactions
Ammonia => L-Glutamine. ATP + L-Glutamate + Ammonia <=> ADP + Orthophosphate + L-Glutamine (R00253, EC 6.3.1.2). Catalysed by glutamine synthetase: BFX80_00315, BFX80_13810, BFX80_13820, BFX80_10320.
L-Glutamate <=> Ammonia. L-Glutamate + NAD+ + H2O <=> 2-Oxoglutarate + Ammonia + NADH + H+ (R00243, EC 1.4.1.2). Catalysed by glutamate dehydrogenase: BFX80_03210.
L-Glutamate <=> Ammonia. L-Glutamate + NADP+ + H2O <=> 2-Oxoglutarate + Ammonia + NADPH + H+ (R00248, EC 1.4.1.13). Catalysed by glutamate synthase (NADPH) large chain: BFX80_01890; glutamate synthase (NADPH) small chain: BFX80_01895.
L-Glutamine => L-Glutamate. 2 L-Glutamate + NADP+ <=> L-Glutamine + 2-Oxoglutarate + NADPH + H+ (R00114, EC 1.4.1.13). Catalysed by glutamate synthase (NADPH) large chain: BFX80_01890; glutamate synthase (NADPH) small chain: BFX80_01895.
CO2 => HCO3-. HCO3- + H+ <=> CO2 + H2O (R10092, EC 4.2.1.1). Catalysed by carbonic anhydrase: BFX80_09045; carbonic anhydrase: BFX80_09475.
2-Nitropropane => Nitrite. Ethylnitronate + Oxygen + Reduced FMN <=> Acetaldehyde + Nitrite + FMN + H2O (R00025, EC 1.13.12.16). Catalysed by nitronate monooxygenase: BFX80_06535.
Nitrile => Ammonia. Nitrile + 2 H2O <=> Carboxylate + Ammonia (R00540, EC 3.5.5.1). Catalysed by nitrilase: BFX80_16040.

## Other genes on the map
BFX80_15100: MFS transporter [K02575]
